Dimethylallyl diphosphate biosynthesis in Segniliparus rotundus DSM 44985

Class: Isoprenoid biosynthesis. Proteins placed by automatic annotation (unreviewed entries).

Sub-pathway: dimethylallyl diphosphate from (2E)-4-hydroxy-3-methylbutenyl diphosphate
Step 1 of 1: 4-hydroxy-3-methylbut-2-enyl diphosphate reductase (EC 1.17.7.4). Genes: ispH (Srot_1090, D6ZF39)
  dimethylallyl diphosphate + 2 oxidized [2Fe-2S]-[ferredoxin] + H2O = (2E)-4-hydroxy-3-methylbut-2-enyl diphosphate + 2 reduced [2Fe-2S]-[ferredoxin] + 2 H(+) [RHEA:24825]
  isopentenyl diphosphate + 2 oxidized [2Fe-2S]-[ferredoxin] + H2O = (2E)-4-hydroxy-3-methylbut-2-enyl diphosphate + 2 reduced [2Fe-2S]-[ferredoxin] + 2 H(+) [RHEA:24488]

Not placed at a step:
Other members. Genes: Srot_0532 (D6ZCH4)
